Hydrogen sulfide biosynthesis in Pseudoalteromonas piscicida

Class: Sulfur metabolism. Proteins placed by automatic annotation (unreviewed entries).

Sub-pathway: sulfite from sulfate
Step 1 of 3: sulfate adenylyltransferase (EC 2.7.7.4). Genes: cysD (CEX98_15690, A0A2A5JMY2), cysN (CEX98_15685, A0A2A5JMZ2)
  sulfate + ATP + H(+) = adenosine 5'-phosphosulfate + diphosphate [RHEA:18133]
Step 2 of 3: adenylyl-sulfate kinase (EC 2.7.1.25). Genes: cysC (CEX98_15675, A0A2A5JNI4)
  adenosine 5'-phosphosulfate + ATP = 3'-phosphoadenylyl sulfate + ADP + H(+) [RHEA:24152]
Step 3 of 3: phosphoadenylyl-sulfate reductase (thioredoxin) (EC 1.8.4.8). Genes: cysH (CEX98_15600, A0A2A5JN17)
  [thioredoxin]-disulfide + sulfite + adenosine 3',5'-bisphosphate + 2 H(+) = [thioredoxin]-dithiol + 3'-phosphoadenylyl sulfate [RHEA:11724]

Sub-pathway: hydrogen sulfide from sulfite (NADPH route)
Step 1 of 1: assimilatory sulfite reductase (NADPH) (EC 1.8.1.2). Genes: cysI (CEX98_15595, A0A2A5JN97), CEX98_15590 (A0A2A5JNK6)
  hydrogen sulfide + 3 NADP(+) + 3 H2O = sulfite + 3 NADPH + 4 H(+) [RHEA:13801]
